A KEGG organism pathway
Organism: Acyrthosiphon pisum (pea aphid) (Eukaryotes > Animals > Insects > other Insecta)
The steps and any description are KEGG's general ones. This genome's genes are matched to them by orthology.

[Interactions and regulation (reference wiring, genes placed by orthology)]
* PAN2 binds PAN3.
* 100159206 [PABPC] group (100159206 [PABPC], 100159585 [PABPC], 100164720 [PABPC], 100169275 [PABPC]) binds 100166108 [TOB]/100573844 [TOB].
* 100159206 [PABPC] group activates PAN3 by binding.
* 100159206 [PABPC] group activates 100160553 [CNOT7_8]/100165586 [CNOT7_8].

[Genes]
* Dcps (100163679): mRNA decapping enzyme [K12584; EC 3.6.1.59]
* Csl4 (100166460): exosomal core protein Csl4 [K07573]
* Rrp4 (100165683): exosome complex component RRP4 [K03679]
* Rrp40 (100575257): Putative exosome complex component rrp40 [K03681]
* 100162344: uncharacterized protein LOC100162344 [K12586]
* Mtr3 (100167232): exosome complex component MTR3 [K12587]
* Rrp42 (100169389): exosome complex component RRP42 [K12589]
* Ski6 (100159736): exosome complex component RRP41 [K11600]
* Rrp46 (100167827): exosome complex component RRP46 [K12590]
* 100169585: 3 exoribonuclease-like [K03678]
* Rrp6 (100165648): exosome component 10 isoform X2 [K12591; EC 3.1.13.-]
* 100160285: nuclear nucleic acid-binding protein C1D-like [K12592]
* 100160319: nuclear nucleic acid-binding protein C1D [K12592]
* 100166563: terminal nucleotidyltransferase 4A isoform X1 [K03514; EC 2.7.7.19]
* 100570729: zinc finger CCHC domain-containing protein 7 [K12597]
* Mtr4 (100158988): exosome RNA helicase MTR4 [K12598; EC 5.6.2.6]
* tst (100162773): helicase SKI2W [K12599; EC 5.6.2.6]
* 100168159: tetratricopeptide repeat protein 37 [K12600]
* 100164117: WD repeat domain 61-like [K12602]
* twin (100163624): CCR4-NOT transcription complex subunit 6-like [K12603; EC 3.1.13.4]
* 100159030: CCR4-NOT transcription complex subunit 1 isoform X1 [K12604]
* 100169254: CCR4-NOT transcription complex subunit 1 isoform X3 [K12604]
* Rga (100165831): CCR4-NOT transcription complex subunit 2 isoform X1 [K12605]
* 100574513: CCR4-NOT transcription complex subunit 2-like isoform X1 [K12605]
* Not3 (100165745): CCR4-NOT transcription complex subunit 3 isoform X2 [K12580]
* Cnot4 (100158735): CCR4-NOT transcription complex subunit 4 isoform X4 [K10643; EC 2.3.2.27]
* 100160553: CCR4-NOT transcription complex subunit 7 [K12581]
* 100165586: LOW QUALITY PROTEIN: CCR4-NOT transcription complex subunit 7-like [K12581]
* Rcd-1 (100164830): CCR4-NOT transcription complex subunit 9 [K12606]
* Not10 (100167445): CCR4-NOT transcription complex subunit 10 [K12607]
* 100164920: ATP-dependent DNA/RNA helicase DHX36 [K14442; EC 5.6.2.6]
* 100161419: poly(A)-specific ribonuclease PARN [K01148; EC 3.1.13.4]
* 100163361: pre-piRNA 3'-exonuclease trimmer [K01148; EC 3.1.13.4]
* 100166108: protein Tob1 isoform X2 [K14443]
* 100573844: protein BTG2 [K14443]
* 100159206: polyadenylate-binding protein 1-like [K13126]
* 100159585: polyadenylate-binding protein 4-like [K13126]
* 100164720: polyadenylate-binding protein 4-like [K13126]
* 100169275: polyadenylate-binding protein 4-like [K13126]
* PAN2 (100163386): PAN2-PAN3 deadenylation complex catalytic subunit PAN2 [K12571; EC 3.1.13.4]
* PAN3 (100167983): PAN2-PAN3 deadenylation complex subunit PAN3 isoform X2 [K12572]
* DCP1 (100168709): mRNA-decapping enzyme 1B [K12611; EC 3.-.-.-]
* DCP2 (100162814): m7GpppN-mRNA hydrolase [K12613; EC 3.6.1.62]
* me31B (100161360): ATP-dependent RNA helicase me31b isoform X1 [K12614; EC 5.6.2.7]
* Edc3 (100164273): enhancer of mRNA-decapping protein 3 isoform X1 [K12615]
* Ge-1 (100163158): enhancer of mRNA-decapping protein 4 isoform X1 [K12616]
* Patr-1 (100165175): protein PAT1 homolog 1 isoform X1 [K12617]
* pcm (100163356): 5'-3' exoribonuclease 1 isoform X1 [K12618; EC 3.1.13.-]
* Rat1 (100159621): 5'-3' exoribonuclease 2 homolog [K12619; EC 3.1.13.-]
* 100166838: uncharacterized protein LOC100166838 isoform X1 [K16855; EC 3.6.1.62, 3.6.1.64]
* LSm1 (100302489): LSM1 homolog, U6 small nuclear RNA associated [K12620]
* 100158887: U6 snRNA-associated Sm-like protein LSm2 [K12621]
* LSm3 (100167860): uncharacterized protein LOC100167860 [K12622]
* 100159060: U6 snRNA-associated Sm-like protein [K12623]
* 100167880: U6 snRNA-associated Sm-like protein [K12623]
* 100167114: U6 snRNA-associated Sm-like protein LSm5 [K12624]
* 100574958: U6 snRNA-associated Sm-like protein LSm6 [K12625]
* LSm7 (100167222): LSM7 homolog, U6 small nuclear RNA associated (S. cerevisiae)-like [K12626]
* 100162972: U6 snRNA-associated Sm-like protein LSm8 [K12627]
* Eno (100164819): enolase isoform X2 [K01689; EC 4.2.1.11]
* PNPase (100168538): polyribonucleotide nucleotidyltransferase 1, mitochondrial [K00962; EC 2.7.7.8]
* 100159683: ATP-dependent 6-phosphofructokinase-like [K00850; EC 2.7.1.11]
* Pfk (100160659): ATP-dependent 6-phosphofructokinase isoform X5 [K00850; EC 2.7.1.11]
* Hsc70-5 (100163620): stress-70 protein, mitochondrial [K04043]
* Hsp60A (100168563): heat shock protein 60A isoform X1 [K04077; EC 5.6.1.7]

Name of this pathway: RNA degradation - Acyrthosiphon pisum (pea aphid)
KEGG pathway api03018
Class: Genetic Information Processing > Folding, sorting and degradation
